Organism: Clostridium senegalense. Proteins placed by automatic annotation (unreviewed entries).

Sub-pathway: phosphatidylethanolamine from CDP-diacylglycerol
Step 2 of 2: phosphatidylserine decarboxylase (EC 4.1.1.65). Genes: psd (G3M99_15665, A0A6M0H7B8)
  a 1,2-diacyl-sn-glycero-3-phospho-L-serine + H(+) = a 1,2-diacyl-sn-glycero-3-phosphoethanolamine + CO2 [RHEA:20828]

Pathway: phosphatidylethanolamine biosynthesis (phospholipid metabolism) in Clostridium senegalense.
